Organism: Cyanidioschyzon merolae
Source: MapMan bin assignment (Mercator4 X4, Ensembl Plants 39)

Genes assigned to this bin (1):
- CYME_CMT244C (vesicle-inducing protein in plastids 1VIPP1)

MapMan bin: Photosynthesis > photophosphorylation > photosystem I > assembly and maintenance > VIPP protein
Identifier: 1.1.4.3.3
Parent bin: Photosynthesis > photophosphorylation > photosystem I > assembly and maintenance
